Organism: Oleiagrimonas citrea. Proteins placed by automatic annotation (unreviewed entries).

Sub-pathway: GMP from XMP (L-Gln route)
Step 1 of 1: GMP synthase (glutamine-hydrolyzing) (EC 6.3.5.2). Genes: guaA (HF690_14690, A0A846ZPJ2)
  XMP + L-glutamine + ATP + H2O = GMP + L-glutamate + AMP + diphosphate + 2 H(+) [RHEA:11680]

Pathway: GMP biosynthesis (purine metabolism) in Oleiagrimonas citrea.
